Metabolic network seed_Opt171101_1 of Streptococcus pneumoniae (strain ATCC BAA-255 / R6): one group of reactions.

- L-threonine ammonia-lyase (2-oxobutanoate-forming) (rxn00737): L-threonine => 2-oxobutanoate + NH4(+) [cytoplasm]. Genes: peg.406
- L-Aspartate-4-semialdehyde hydro-lyase (adding pyruvate and cyclizing) (rxn01644): pyruvate + L-aspartate 4-semialdehyde => H(+) + (S)-2,3-dihydrodipicolinate + 2 H2O [cytoplasm]. Genes: peg.919
- 2-(Nomega-L-arginino)succinate arginine-lyase (fumarate-forming) (rxn00802): H(+) + fumarate + L-arginine <=> Argininosuccinic acid [cytoplasm]. Genes: peg.103
- Pyridoxal 5-phosphate synthase (rxn05144): D-glyceraldehyde 3-phosphate + D-ribulose 5-phosphate + L-glutamine => pyridoxal 5'-phosphate + H(+) + L-glutamate + phosphate + 3 H2O [cytoplasm]. Genes: peg.1320 and peg.1321
- L-serine ammonia-lyase (rxn00165): L-serine => pyruvate + NH4(+) [cytoplasm]. Genes: peg.94 and peg.95
- 1-(5'-Phosphoribosyl)-5-amino-4-(N-succinocarboxamide)-imidazole AMP-lyase (rxn03136): 5-amino-1-(5-phospho-beta-D-ribosyl)imidazole-4-carboxamide + fumarate <=> (2S)-2-[5-amino-1-(5-phospho-beta-D-ribosyl)imidazole-4-carboxamido]succinate [cytoplasm]. Genes: peg.56
- N6-(1,2-dicarboxyethyl)AMP AMP-lyase (fumarate-forming) (rxn00800): N6-(1,2-Dicarboxyethyl)-AMP <=> AMP + 4 H(+) + fumarate [cytoplasm]. Genes: peg.56
- L-Aspartate ammonia-lyase (rxn00347): L-aspartate <=> NH4(+) + fumarate [cytoplasm]

Group: Lyases: carbon-nitrogen lyases (EC 4.3)
